Ethanolamine degradation in Alkaliphilus peptidifermentans DSM 18978

Class: Amine and polyamine degradation. Proteins placed by automatic annotation (unreviewed entries).

Member: ethanolamine ammonia-lyase (EC 4.3.1.7). Genes: eutC (SAMN03080606_03784, A0A1G5KUL1), eutB (SAMN03080606_03783, A0A1G5KUR6)
  ethanolamine = acetaldehyde + NH4(+) [RHEA:15313]
